A KEGG organism pathway
Organism: Borrelia parkeri (Prokaryotes > Bacteria > Spirochaetota > Borrelia)
Derived from the reference map by orthology, which does not show that the pathway is active here.

Genes
X966_00965: D-alanyl-alanine synthetase [K01921; EC 6.3.2.4]
X966_00770: alanine racemase [K01775; EC 5.1.1.1]
X966_01530: UDP-N-acetylmuramoyl-tripeptide--D-alanyl-D-alanine ligase [K01929; EC 6.3.2.10]
X966_01525: phospho-N-acetylmuramoyl-pentapeptide-transferase [K01000; EC 2.7.8.13]
X966_03930: UDP-diphospho-muramoylpentapeptide beta-N-acetylglucosaminyltransferase [K02563; EC 2.4.1.227]
X966_02945: D-alanyl-D-alanine carboxypeptidase [K07260; EC 3.4.17.14]

Name of this pathway: Vancomycin resistance - Borrelia parkeri
KEGG pathway bpak01502
Class: Human Diseases > Drug resistance: antimicrobial
